IGF1R signaling cascade

Organism: Schizosaccharomyces pombe
Source: Reactome R-SPO-2428924; GO: insulin-like growth factor receptor signaling pathway (GO:0048009)

Inferred computationally, by protein orthology, from the curated human pathway; names of forms and residue numbers follow that pathway's proteins.

Evidence (PubMed): 17598937, 20098959, 20975071, 18927274, 22649417, 21042815

Part of: Signaling by Type 1 Insulin-like Growth Factor 1 Receptor (IGF1R)
Contains the pathways:
- IRS-related events triggered by IGF1R

Members (sub-pathways included) (2): ksg1, sck1